Organism: Rikenella microfusus. Proteins placed by automatic annotation (unreviewed entries).

Member: acyl phosphate:glycerol-3-phosphate acyltransferase (EC 2.3.1.275). Genes: plsY (NCTC11190_00620, A0A379MPG7)
  an acyl phosphate + sn-glycerol 3-phosphate = a 1-acyl-sn-glycero-3-phosphate + phosphate [RHEA:34075]
Member: phosphate acyltransferase (EC 2.3.1.274). Genes: plsX (NCTC11190_00102, A0A379MQ86)
  a fatty acyl-[ACP] + phosphate = an acyl phosphate + holo-[ACP] [RHEA:42292]

Pathway: phospholipid metabolism (lipid metabolism) in Rikenella microfusus.
